One subsystem of EMBL GEMs Levilinea saccharolytica KIBI 1, a genome-scale metabolic model of Levilinea saccharolytica KIBI 1: 7 reactions and 9 genes.
The model file names no subsystems; reactions are grouped by the subsystem or pathway that their identifiers have in BiGG, VMH, KEGG or MetaCyc, so a group may be only a fragment of its pathway.

- Alpha-D-Ribose 5-phosphate <=> D-Ribulose 5-phosphate in the cytosol. Ribose-5-phosphate isomerase (EC 5.3.1.6), encoded by WP_062418606.1 or WP_082142930.1.
- D-Ribulose 5-phosphate <=> D-Xylulose 5-phosphate in the cytosol. Ribulose 5-phosphate 3-epimerase (EC 5.1.3.1), encoded by WP_062418323.1.
- Alpha-D-Ribose 5-phosphate + D-Xylulose 5-phosphate <=> Glyceraldehyde 3-phosphate + Sedoheptulose 7-phosphate in the cytosol. Transketolase (EC 2.2.1.1), encoded by WP_062418605.1 or (WP_062419429.1 and WP_062419430.1).
- Glyceraldehyde 3-phosphate + Sedoheptulose 7-phosphate <=> D-Erythrose 4-phosphate + D-Fructose 6-phosphate in the cytosol. Transaldolase (EC 2.2.1.2), encoded by WP_062418607.1 or WP_062419785.1.
- D-Erythrose 4-phosphate + D-Xylulose 5-phosphate <=> D-Fructose 6-phosphate + Glyceraldehyde 3-phosphate in the cytosol. Transketolase (EC 2.2.1.1), encoded by WP_062418605.1 or (WP_062419429.1 and WP_062419430.1).
- ATP + Sedoheptulose 7-phosphate => ADP + H+ + Sedoheptulose 1,7-bisphosphate in the cytosol. Phosphofructokinase (s7p) (EC 2.7.1.11), encoded by WP_062417978.1.
- H2O + Sedoheptulose 1,7-bisphosphate => Phosphate + Sedoheptulose 7-phosphate in the cytosol. Sedoheptulose-bisphosphatase (EC 3.1.3.37), no gene assigned.

Genes: WP_062417978.1, WP_062418323.1, WP_062418606.1, WP_082142930.1, WP_062418607.1, WP_062419785.1, WP_062418605.1, WP_062419429.1, WP_062419430.1

Subsystem: Pentose phosphate pathway